Mevalonate pathway
Gallus gallus pathway, WikiPathways WP3963
This pathway was inferred from Homo sapiens pathway WP3963.gpml (WP3963_r107557) with a 100.0% conversion rate.
Classified as: isoprenoid metabolic pathway

The mevalonate pathway, also known as the isoprenoid pathway or HMG-CoA reductase pathway is an essential metabolic pathway present in eukaryotes, archaea, and some bacteria. The pathway produces two five-carbon building blocks called isopentenyl pyrophosphate (IPP) and dimethylallyl pyrophosphate (DMAPP), which are used to make isoprenoids, a diverse class of over 30,000 biomolecules such as cholesterol, vitamin K, coenzyme Q10, and all steroid hormones. (Wikipedia)

Steps of the pathway (the order is not curated; it follows the arrows of the diagram):
1. Acetyl-CoA is converted to Acetoacetyl-CoA (catalysed by ACAT2)
2. Acetoacetyl-CoA leads to HMG-CoA (catalysed by HMGCS1)
3. HMG-CoA leads to mevalonate (catalysed by HMGCR)
4. mevalonate leads to (R)-5-phosphomevalonate (catalysed by MVK)
5. (R)-5-phosphomevalonate leads to (R)-5-diphosphomevalonate (catalysed by PMVK)
6. (R)-5-diphosphomevalonate leads to Dimethylallyl diphosphate (catalysed by MVD)
7. Dimethylallyl diphosphate leads to Geranyl diphosphate (catalysed by FDPS)
8. Geranyl diphosphate leads to Dolichol (dashed line)
9. Geranyl diphosphate leads to Ubiquinone (dashed line)
10. Geranyl diphosphate leads to Cholesterol (dashed line)

Gene products (7): ACAT2, PMVK, MVD, HMGCS1, MVK, FDPS, HMGCR

Small molecules: (R)-5-diphosphomevalonate (CHEBI:15899), Dimethylallyl diphosphate (CHEBI:16057), Acetyl-CoA (CHEBI:15351), Dolichol (CHEBI:88766), Ubiquinone (CHEBI:16389), Geranyl diphosphate (CHEBI:17211), Acetoacetyl-CoA (CHEBI:15345), (R)-5-phosphomevalonate (CHEBI:17436), HMG-CoA (CHEBI:15467), mevalonate (Wikidata Q27109878), Cholesterol (HMDB0000067)

References:
- Mullen PJ et al. the interplay between cell signalling and the mevalonate pathway in cancer .